CRISPR-Cas system in Aureispira CCB-E

Genome GCF_031326345.1 (Bacteroidota); 8 of 46 orthologous groups present.

- Cmr4, CRISPR-Cas system type III CMR-effector complex subunit Cmr4, RAMP superfamily Cas7 group (COG1336): QP953_RS28540 (WP_309555601.1, 344 aa)
- Cas2, CRISPR/Cas system-associated endoribonuclease Cas2 (COG1343): QP953_RS28420 (WP_309555567.1, 100 aa)
- Cas10, CRISPR/Cas system-associated protein Cas10, large subunit of type III CRISPR-Cas systems, contains HD superfamily nuclease domain (COG1353): QP953_RS28555 (WP_309555605.1, 624 aa)
- Cmr1, CRISPR-Cas system type III CMR-effector complex subunit Cmr1, RAMP superfamily Cas7 group (COG1367): QP953_RS28560 (WP_309555606.1, 309 aa)
- Cas1, CRISPR-Cas system-associated integrase Cas1 (COG1518): QP953_RS28430 (WP_309555570.1, 336 aa)
- Cmr6, CRISPR/Cas system CMR subunit Cmr6, Cas7 group, RAMP superfamily (COG1604): QP953_RS28530 (WP_309555598.1, 483 aa)
- Cmr3, CRISPR-Cas system type III CMR-effector complex subunit Cmr3, RAMP superfamily Cas5 group (COG1769): QP953_RS28550 (WP_309555604.1, 372 aa)
- Cmr5, CRISPR-Cas system type III CMR-effector complex small subunit Cmr5 (COG3337): QP953_RS28535 (WP_309555600.1, 127 aa)
Not found in this genome: Cas3 (COG1203), Csm5 (COG1332), Csm3 (COG1337), Csm2 (COG1421), Cas4 (COG1468), Csx1 (COG1517), Csm4 (COG1567), Cas6 (COG1583), Cas5 (COG1688), Cas7 (COG1857), Cas3 (COG2254), Csa3 (COG3415), Cas9 (COG3513), Cas7 (COG3649), Csm6 (COG4006), Cas4 (COG4343), Cas6a (COG5551), Cas10d (COG5930), Cas12a (COG5931), Cas3f (COG5932), Cas5f (COG5933), Cas6e (COG5934), Cas6f (COG5935), Cas7f (COG5936), Cas8a4 (COG5937), Cas8b1 (COG5938), Cas8b2 (COG5939), Cas8b3 (COG5940), Cas8c (COG5941), Cas8e (COG5942), Cas8f (COG5943), Cas8g1 (COG5944), Csb1gr7 (COG5945), Csb5gr5 (COG5946), Csc1gr5 (COG5947), Csc2gr7 (COG5948), Cse2gr11 (COG5949), Csx10gr5 (COG5950)
